A KEGG organism pathway
Organism: Sulfurospirillum deleyianum (Prokaryotes > Bacteria > Campylobacterota > Sulfurospirillum)
Projected from a reference pathway through KEGG orthologs, so not all of it need apply to this organism.

[Reaction sequence 1]
Step 1: Nitrate => Nitrite. Nitrite + Acceptor + H2O <=> Nitrate + Reduced acceptor (R00798, EC 1.7.99.-). Catalysed by nitrate reductase (cytochrome): Sdel_0724; nitrate reductase (cytochrome), electron transfer subunit: Sdel_0727. Alternatively: 2 Ferrocytochrome + Nitrate <=> 2 Ferricytochrome + Nitrite + H2O (R03071, EC 1.9.6.1). Catalysed by nitrate reductase (cytochrome): Sdel_0724.
Step 2: Nitrite => Ammonia. Ammonia + 2 H2O + 6 Ferricytochrome c <=> Nitrite + 6 Ferrocytochrome c + 6 H+ (R05712, EC 1.7.2.2). Catalysed by nitrite reductase (cytochrome c-552): Nitrite reductase (cytochrome (Sdel_0707); cytochrome c nitrite reductase small subunit: Sdel_0706.

[Further reactions]
  Ammonia => L-Glutamine. ATP + L-Glutamate + Ammonia <=> ADP + Orthophosphate + L-Glutamine (R00253, EC 6.3.1.2). Catalysed by glutamine synthetase: Sdel_1661.
  L-Glutamate <=> Ammonia. L-Glutamate + NADP+ + H2O <=> 2-Oxoglutarate + Ammonia + NADPH + H+ (R00248, EC 1.4.1.13, 1.4.1.4). Catalysed by glutamate dehydrogenase (NADP+): Sdel_2189; glutamate synthase (NADPH) large chain: Sdel_0529; glutamate synthase (NADPH) small chain: Sdel_0530, Sdel_1200, Sdel_1292, Sdel_1474.
  L-Glutamine => L-Glutamate. 2 L-Glutamate + NADP+ <=> L-Glutamine + 2-Oxoglutarate + NADPH + H+ (R00114, EC 1.4.1.13). Catalysed by glutamate synthase (NADPH) large chain: Sdel_0529; glutamate synthase (NADPH) small chain: Sdel_0530, Sdel_1200, Sdel_1292, Sdel_1474.
  CO2 => HCO3-. HCO3- + H+ <=> CO2 + H2O (R10092, EC 4.2.1.1). Catalysed by carbonic anhydrase: Sdel_1507.
  Hydroxylamine => Ammonia. Ammonia + NAD+ + H2O <=> Hydroxylamine + NADH + H+ (R00143, EC 1.7.99.1). Catalysed by hydroxylamine reductase: Sdel_0468.
  2-Nitropropane => Nitrite. Ethylnitronate + Oxygen + Reduced FMN <=> Acetaldehyde + Nitrite + FMN + H2O (R00025, EC 1.13.12.16). Catalysed by nitronate monooxygenase: Sdel_0649.

[Compounds on the reference map, across all species]
Oxygen; CO2; Ammonia; L-Glutamate; Formate; L-Glutamine; Nitrite; Carbamoyl phosphate; Hydroxylamine; Nitrate; HCO3-; Formamide; Nitric oxide; Nitrogen; Nitrile; Nitrous oxide; Cyanate; Carbamate; Hydrazine; Nitroalkane

Name of this pathway: Nitrogen metabolism - Sulfurospirillum deleyianum
KEGG pathway sdl00910
Class: Metabolism > Energy metabolism

The biological process of the nitrogen cycle is a complex interplay among different microorganisms catalyzing different reactions, where nitrogen is found in various oxidation states ranging from +5 in nitrate to -3 in ammonia. The core nitrogen cycle involves four reduction pathways and two oxidation pathways. Nitrogen fixation is the process of reducing atmospheric molecular nitrogen to ammonia, a biologically useful reduced form incorporated into amino acids and other vital compounds. The ability of fixing atmospheric nitrogen by the nitrogenase enzyme complex is present in restricted prokaryotes (diazotrophs). The other reduction pathways are assimilatory nitrate reduction and dissimilatory nitrate reduction both for conversion to ammonia, and denitrification. Denitrification is a respiration in which nitrate or nitrite is reduced as a terminal electron acceptor under low oxygen or anoxic conditions, producing gaseous nitrogen compounds (N2, NO and N2O) to the atmosphere. The two oxidation pathways are nitrification and anaerobic ammonium oxidation (anammox). Nitrification is the oxidation of ammonia (NH3) with oxygen into nitrite followed by the oxidation of nitrite into nitrate. The first step is performed by ammonia-oxidizing microorganisms (e.g., Nitrosomonas and Nitrosococcus) and the second step by nitrite-oxidizing microorganisms (e.g., Nitrobacter). Anammox is a biochemical process of oxidizing ammonium (NH4+) into dinitrogen gas (N2) using nitrite as an electron acceptor. It occurs in the anammoxosome, a membrane bound compartment inside the cytoplasm, of anammox bacteria (e.g., Planctomycetes).

[Modules complete in this genome]
  Dissimilatory nitrate reduction, nitrate => ammonia (M00530)

[Related pathways]
  Arginine biosynthesis; Alanine, aspartate and glutamate metabolism; Cyanoamino acid metabolism; Glyoxylate and dicarboxylate metabolism; Methane metabolism; Other carbon fixation pathways
